EMBL GEMs Caldibacillus debilis DSM 16016: Nucleotide Metabolism
Organism: Caldibacillus debilis DSM 16016
4 reactions and 4 genes.
The model file names no subsystems; reactions are grouped by the subsystem or pathway that their identifiers have in BiGG, VMH, KEGG or MetaCyc, so a group may be only a fragment of its pathway.

- AMP + Inorganic triphosphate ⇌ ADP + Diphosphate in the cytosol. Adenylate kinase (Inorganic triphosphate) (EC 2.7.4.3), encoded by WP_020155533.1.
- CMP + H+ + H2O → Ammonium + UMP in the cytosol. CMP deaminase (EC 3.5.4.12), encoded by WP_026499729.1.
- ATP + Ammonium + UTP → ADP + CTP + 2 H+ + Phosphate in the cytosol. CTP synthase  NH3 (EC 6.3.4.2), encoded by WP_020154183.1.
- H+ + H2O + 5-Methylcytosine ⇌ Ammonium + Thymine in the cytosol. 5-Methylcytosine aminohydrolase (EC 3.5.4.1), encoded by WP_026499833.1.